Pentose phosphate pathway in Vibrio aquaticus

Class: Carbohydrate degradation. Proteins placed by automatic annotation (unreviewed entries).

Sub-pathway: D-ribose 5-phosphate from D-ribulose 5-phosphate (non-oxidative stage)
Step 1 of 1: ribose-5-phosphate isomerase (EC 5.3.1.6). Genes: rpiA (EJ063_09080, A0A3S0MJS8)
  aldehydo-D-ribose 5-phosphate = D-ribulose 5-phosphate [RHEA:14657]

Sub-pathway: D-glyceraldehyde 3-phosphate and beta-D-fructose 6-phosphate from D-ribose 5-phosphate and D-xylulose 5-phosphate (non-oxidative stage)
Step 2 of 3: transaldolase (EC 2.2.1.2). Genes: tal (EJ063_01335, A0A432D0L0)
  D-sedoheptulose 7-phosphate + D-glyceraldehyde 3-phosphate = D-erythrose 4-phosphate + beta-D-fructose 6-phosphate [RHEA:17053]

Sub-pathway: D-ribulose 5-phosphate from D-glucose 6-phosphate (oxidative stage)
Step 1 of 3: glucose-6-phosphate dehydrogenase (NADP(+)) (EC 1.1.1.49); glucose-6-phosphate dehydrogenase [NAD(P)(+)] (EC 1.1.1.363). Genes: zwf (EJ063_00075, A0A432CZY6)
  D-glucose 6-phosphate + NADP(+) = 6-phospho-D-glucono-1,5-lactone + NADPH + H(+) [RHEA:15841]
Step 2 of 3: 6-phosphogluconolactonase (EC 3.1.1.31). Genes: pgl (EJ063_00070, A0A3S0P7U7)
  6-phospho-D-glucono-1,5-lactone + H2O = 6-phospho-D-gluconate + H(+) [RHEA:12556]
Step 3 of 3: phosphogluconate dehydrogenase (NADP(+)-dependent, decarboxylating) (EC 1.1.1.44). Genes: gnd (EJ063_00065, A0A432CZY0), gndA (EJ063_04955, A0A432D2M4)
  6-phospho-D-gluconate + NADP(+) = D-ribulose 5-phosphate + CO2 + NADPH [RHEA:10116]
